One subsystem of EMBL GEMs Streptococcus himalayensis HTS2, a genome-scale metabolic model of Streptococcus himalayensis HTS2: 17 reactions and 6 genes.
The model file names no subsystems; reactions are grouped by the subsystem or pathway that their identifiers have in BiGG, VMH, KEGG or MetaCyc, so a group may be only a fragment of its pathway.

- H+ [cytosol] + 2 Chloride [periplasm] => 2 Chloride [cytosol] + H+ [periplasm]. Chloride transport out via proton antiport (2:1) (periplasm), encoded by WP_068992087.1 or WP_068992426.1.
- Hydrogen sulfide + 2 O2 => 2 H+ + Sulfate in the cytosol. Hydrogen sulfide oxidation, no gene assigned.
- 2 H+ [cytosol] + Magnesium [periplasm] <=> Magnesium [cytosol] + 2 H+ [periplasm]. Magnesium (Mg+2) transport in/out via proton antiport (periplasm), no gene assigned.
- ATP [cytosol] + H2O [cytosol] + Magnesium [periplasm] => ADP [cytosol] + H+ [cytosol] + Magnesium [cytosol] + Phosphate [cytosol]. Magnesium (Mg+2) ABC transporter (ubtake, periplasm) (EC 3.6.3.2), encoded by WP_068993198.1 or WP_068993746.1.
- 2 Sodium [cytosol] + 3 H+ [periplasm] => 3 H+ [cytosol] + 2 Sodium [periplasm]. Sodium proton antiporter (H:NA is 1.5) (periplasm), no gene assigned.
- Ammonium [periplasm] <=> Ammonium [cytosol]. Ammonia reversible transport (periplasm), spontaneous (no gene).
- O2 [periplasm] <=> O2 [cytosol]. O2 transport via diffusion (periplasm), spontaneous (no gene).
- H+ [periplasm] + Phosphate [periplasm] <=> H+ [cytosol] + Phosphate [cytosol]. Phosphate reversible transport via symport (periplasm), no gene assigned.
- ATP [cytosol] + H2O [cytosol] + Salmochelin-S4-Fe-III [periplasm] => ADP [cytosol] + H+ [cytosol] + Phosphate [cytosol] + Salmochelin-S4-Fe-III [cytosol]. Salmochelin S4 Fe III transport via ABC system periplasm, no gene assigned.
- Reduced FMN + 2 Salmochelin-S4-Fe-III => 2 Fe2+ + FMN + 2 H+ + 2 Salmochelin-S4 in the cytosol. Salmochelin S4 Fe III reduction Fe III unloading, no gene assigned.
- Fe2+ [cytosol] + H+ [periplasm] => H+ [cytosol] + Fe2+ [periplasm]. Iron (Fe+2) transport out via proton antiport (periplasm), no gene assigned.
- 4 Fe2+ + 4 H+ + O2 => 4 Fe3+ + 2 H2O in the periplasm. Ferroxidase (EC 1.16.3.1), no gene assigned.
- H+ [periplasm] + Salmochelin-S4 [periplasm] => H+ [cytosol] + Salmochelin-S4 [extracellular space]. Salmochelin S4 transport secretion periplasm, no gene assigned.
- ATP [cytosol] + Cu2+ [cytosol] + H2O [cytosol] => ADP [cytosol] + H+ [cytosol] + Phosphate [cytosol] + Cu2+ [periplasm]. Copper (Cu+2) ABC transporter (periplasm) (EC 3.6.3.4), encoded by WP_068989644.1.
- Cu2+ [periplasm] => Cu2+ [cytosol]. Copper transport in via permease (no H+), no gene assigned.
- H+ [periplasm] + Potassium [periplasm] => H+ [cytosol] + Potassium [cytosol]. Potassium transport in via proton symport (periplasm), encoded by WP_068988889.1.
- Potassium [cytosol] + H+ [periplasm] => H+ [cytosol] + Potassium [periplasm]. Potassium transport out via proton antiport (periplasm), no gene assigned.

Subsystem: Inorganic Ion Transport and Metabolism